# Cocaine addiction - Phyllostomus discolor (pale spear-nosed bat)
KEGG pathway pdic05030
Organism: Phyllostomus discolor (pale spear-nosed bat) (Eukaryotes > Animals > Mammals > Chiroptera)
Genes are placed on KEGG's reference pathway by orthology. The organism may not use every step.
Class: Human Diseases > Substance dependence

## Interactions and regulation (reference wiring, genes placed by orthology)
- L-Glutamate activates GRM2/GRM3.
- GRM2/GRM3 activates GNAI3/GNAI2/GNAI1.
- GNAI3/GNAI2/GNAI1 inhibits ADCY5.
- ADCY5 activates 3',5'-Cyclic AMP.
- 3',5'-Cyclic AMP activates PRKACB/PRKACA.
- Dopamine activates DRD1 and DRD2.
- DRD2 activates GNAI3/GNAI2/GNAI1.
- DRD1 activates 114506244 [GNAS]/114507035 [GNAS].
- 114506244 [GNAS]/114507035 [GNAS] activates ADCY5.
- Cocaine (USP) inhibits SLC6A3.
- PRKACB/PRKACA activates CREB1 group (CREB1, ATF2, ATF4, CREB3L4, CREB3L1, CREB3L3, CREB3L2, CREB3, CREB5, ATF6B).
- CREB1 group induces expression of PDYN and BDNF.
- GPSM1 inhibits GNAI3/GNAI2/GNAI1.
- RGS9 inhibits GNAI3/GNAI2/GNAI1.
- GRIN1 group (GRIN1, GRIN2A, GRIN2B, GRIN2C, GRIN2D, GRIN3A, GRIN3B) binds DLG4.
- CDK5R1 binds CDK5.
- CDK5 activates DLG4 and PPP1R1B by phosphorylation.
- PPP1R1B inhibits PRKACB/PRKACA.
- The complex of JUN + FOSB induces expression of GRIA2, NFKB1/RELA and CDK5.

## Genes
- 114504692: amine oxidase [flavin-containing] A-like [K00274; EC 1.4.3.4]
- 114505317: amine oxidase [flavin-containing] B isoform X1 [K00274; EC 1.4.3.4]
- TH (114500037): tyrosine 3-monooxygenase [K00501; EC 1.14.16.2]
- DDC (114507932): aromatic-L-amino-acid decarboxylase isoform X1 [K01593; EC 4.1.1.28, 4.1.1.105]
- CDK5 (114507734): LOW QUALITY PROTEIN: cyclin-dependent-like kinase 5 [K02090; EC 2.7.11.22]
- NFKB1 (114492465): nuclear factor NF-kappa-B p105 subunit isoform X3 [K02580]
- DRD1 (114509848): D(1A) dopamine receptor [K04144]
- DRD2 (114499586): dopamine receptor D2 [K04145]
- PRKACB (114496184): cAMP-dependent protein kinase catalytic subunit beta isoform X1 [K04345; EC 2.7.11.11]
- PRKACA (114502442): cAMP-dependent protein kinase catalytic subunit alpha isoform X1 [K04345; EC 2.7.11.11]
- BDNF (114500881): brain-derived neurotrophic factor [K04355]
- ATF4 (114512782): cyclic AMP-dependent transcription factor ATF-4 [K04374]
- JUN (114496428): transcription factor AP-1 [K04448]
- ATF2 (114495679): cyclic AMP-dependent transcription factor ATF-2 isoform X1 [K04450]
- GRM2 (114502040): metabotropic glutamate receptor 2 [K04605]
- GRM3 (114508224): metabotropic glutamate receptor 3 [K04606]
- GNAI3 (114488966): guanine nucleotide-binding protein G(i) subunit alpha [K04630]
- GNAI2 (114501423): guanine nucleotide-binding protein G(i) subunit alpha-2 [K04630]
- GNAI1 (114507572): guanine nucleotide-binding protein G(i) subunit alpha-1 [K04630]
- 114506244: guanine nucleotide-binding protein G(s) subunit alpha isoform X1 [K04632]
- 114507035: neuroendocrine secretory protein 55-like [K04632]
- RELA (114499888): transcription factor p65 [K04735]
- SLC6A3 (114505082): solute carrier family 6 (neurotransmitter transporter, dopamine) member 3 [K05036]
- GRIA2 (114502356): glutamate receptor 2 [K05198]
- GRIN1 (114500715): glutamate receptor ionotropic, NMDA 1 isoform X2 [K05208]
- GRIN2A (114503314): glutamate receptor ionotropic, NMDA 2A [K05209]
- GRIN2B (114514185): glutamate receptor ionotropic, NMDA 2B [K05210]
- GRIN2C (114503958): glutamate receptor ionotropic, NMDA 2C isoform X1 [K05211]
- GRIN2D (114511731): glutamate receptor ionotropic, NMDA 2D [K05212]
- GRIN3A (114512233): glutamate receptor ionotropic, NMDA 3A isoform X1 [K05213]
- GRIN3B (114503607): glutamate receptor ionotropic, NMDA 3B [K05214]
- CREB1 (114495167): cyclic AMP-responsive element-binding protein 1 isoform X1 [K05870]
- ADCY5 (114490544): adenylate cyclase type 5 [K08045; EC 4.6.1.1]
- SLC18A2 (114497436): MFS transporter, DHA1 family, solute carrier family 18 (vesicular amine transporter), member A1/2 [K08155]
- SLC18A1 (114503941): MFS transporter, DHA1 family, solute carrier family 18 (vesicular amine transporter), member A1/2 [K08155]
- FOSB (114511334): protein fosB isoform X1 [K09029]
- CREB5 (114508223): cyclic AMP-responsive element-binding protein 5 isoform X2 [K09047]
- CREB3L4 (114488748): cyclic AMP-responsive element-binding protein 3-like protein 4 [K09048]
- CREB3L1 (114499717): cyclic AMP-responsive element-binding protein 3-like protein 1 isoform X2 [K09048]
- CREB3L3 (114503508): cyclic AMP-responsive element-binding protein 3-like protein 3 isoform X1 [K09048]
- CREB3L2 (114508155): cyclic AMP-responsive element-binding protein 3-like protein 2 isoform X1 [K09048]
- CREB3 (114509629): cyclic AMP-responsive element-binding protein 3 isoform X3 [K09048]
- ATF6B (114495166): cyclic AMP-dependent transcription factor ATF-6 beta isoform X2 [K09049]
- CDK5R1 (114504105): cyclin-dependent kinase 5 activator 1 [K11716]
- DLG4 (114514990): discs large protein 4 [K11828]
- RGS9 (114502761): regulator of G-protein signaling 9 [K13765]
- PPP1R1B (114504268): protein phosphatase 1 regulatory subunit 1B [K15494]
- GPSM1 (114499571): G-protein signaling modulator 1 [K15839]
- PDYN (114505950): proenkephalin B (prodynorphin) [K15840]
